# CBY3
Organism: Homo sapiens
Evidence: text mining, prediction, high-throughput screens or automatic expansion of pathway diagrams; not curated as such by hand
Identifier: A6NI87
Protein name: Sperm annulus positioning complex subunit Chibby3

Text-mined or predicted regulation:
- Transcription factors without a cited paper, each regulates transcription of CBY3: CTCF, E2F1 [PAZAR, DoRothEA confidence D]; HNF4A [ENCODE-proximal, PAZAR, DoRothEA confidence D]